RNA processing > pre-RNA splicing > U2-type-intron-specific major spliceosome > U2 small nuclear ribonucleoprotein particle (snRNP) > pre-mRNA splicing factor (SF1)
Beta vulgaris subsp. vulgaris, MapMan bin assignment (MapMan store resource 534)

Identifier: 16.1.1.2.8
Parent bin: RNA processing > pre-RNA splicing > U2-type-intron-specific major spliceosome > U2 small nuclear ribonucleoprotein particle (snRNP)

Genes assigned to this bin (1):
- bv6_136050_wqsx
